Organism: Dethiosulfatibacter aminovorans DSM 17477. Proteins placed by automatic annotation (unreviewed entries).

Member: 3-oxoacyl-[acyl-carrier-protein] reductase (EC 1.1.1.100). Genes: SAMN02745751_02856 (A0A1M6KBH6)
  a (3R)-hydroxyacyl-[ACP] + NADP(+) = a 3-oxoacyl-[ACP] + NADPH + H(+) [RHEA:17397]
Member: beta-ketoacyl-[acyl-carrier-protein] synthase I (EC 2.3.1.41); beta-ketoacyl-[acyl-carrier-protein] synthase II (EC 2.3.1.179). Genes: SAMN02745751_02857 (A0A1M6KBP0)
  a fatty acyl-[ACP] + malonyl-[ACP] + H(+) = a 3-oxoacyl-[ACP] + holo-[ACP] + CO2 [RHEA:22836]
  (9Z)-hexadecenoyl-[ACP] + malonyl-[ACP] + H(+) = 3-oxo-(11Z)-octadecenoyl-[ACP] + holo-[ACP] + CO2 [RHEA:55040]
Other members. Genes: acpP (SAMN02745751_00909, A0A1M6DGE4), acpP (SAMN02745751_02853, A0A1M6KBH0)

Pathway: fatty acid biosynthesis (lipid metabolism) in Dethiosulfatibacter aminovorans DSM 17477.
